# Phytohormone action > cytokinin > conjugation and degradation > cytokinin dehydrogenase

Organism: Brassica oleracea
Source: MapMan bin assignment (PLAZA 5.0)

Genes assigned to this bin (11):
BolC2t07118H, BolC2t07602H, BolC4t21917H, BolC4t28407H, BolC6t39981H, BolC7t40655H, BolC7t46180H, BolC8t51379H, BolC9t54367H, BolC9t57707H, BolC9t58344H

Identifier: 11.4.3.2
Parent bin: Phytohormone action > cytokinin > conjugation and degradation
